Organism: Homo sapiens
Evidence: text mining, prediction, high-throughput screens or automatic expansion of pathway diagrams; not curated as such by hand

Text-mined or predicted regulation:
- Transcription factors without a cited paper, each regulates transcription of [this gene product]: CTCF, EGR1, ESR1, FOXA1 [PAZAR, DoRothEA confidence D]

Intercellular roles and location: plasma membrane transmembrane, transmembrane, transmembrane predicted

Target: LRRC53
Identifier: A6NM62
Protein name: Leucine-rich repeat-containing protein 53